Organism: Homo sapiens

Components:
1. BCLAF3 (BCLAF1 and THRAP3 family member 3, UniProt A2AJT9)
2. CD8A (T-cell surface glycoprotein CD8 alpha chain, UniProt P01732)
3. ANKDD1A (Ankyrin repeat and death domain-containing protein 1A, UniProt Q495B1)
4. TASOR2 (Protein TASOR 2, UniProt Q5VWN6)
5. SLF2 (SMC5-SMC6 complex localization factor protein 2, UniProt Q8IX21)
6. SMC5 (Structural maintenance of chromosomes protein 5, UniProt Q8IY18)
7. EID3 (EP300-interacting inhibitor of differentiation 3, UniProt Q8N140)
8. SIMC1 (SUMO-interacting motif-containing protein 1, UniProt Q8NDZ2)
9. NSMCE1 (Non-structural maintenance of chromosomes element 1 homolog, UniProt Q8WV22)
10. ESAM (Endothelial cell-selective adhesion molecule, UniProt Q96AP7)
11. ZNF597 (Zinc finger protein 597, UniProt Q96LX8)
12. NSMCE2 (E3 SUMO-protein ligase NSE2, UniProt Q96MF7)
13. NSMCE3 (Non-structural maintenance of chromosomes element 3 homolog, UniProt Q96MG7)
14. SMC6 (Structural maintenance of chromosomes protein 6, UniProt Q96SB8)
15. MPHOSPH8 (M-phase phosphoprotein 8, UniProt Q99549)
16. SLF1 (SMC5-SMC6 complex localization factor protein 1, UniProt Q9BQI6)
17. RAD18 (E3 ubiquitin-protein ligase RAD18, UniProt Q9NS91)
18. NSMCE4A (Non-structural maintenance of chromosomes element 4 homolog A, UniProt Q9NXX6)

hu.MAP: huMAP3_13158.1
Evidence: machine learning method evidence used in automatic assertion (ECO:0008004)

Complex: Predicted complex ANKDD1A-BCLAF3-CD8A-EID3 and others
Complex Portal accession: CPX-13044